One subsystem of Path2Models BMID000000141476, a genome-scale metabolic model of cyanobacterium UCYN-A: 6 reactions and 5 genes.
The model assigns no subsystems; reactions are grouped by the KEGG pathway of their KEGG reaction, so a group may be only a fragment of its pathway. Arrows are two-way because the pipeline did not curate directions.

reaction | equation | compartment | EC | gene rule | PMID
L-selenocysteine selenide-lyase (L-alanine-forming) | H(+) + L-alanine zwitterion + an oxidized electron acceptor + hydrogen selenide <=> AH2 + L-selenocysteine zwitterion | intracellular | 4.4.1.16 | UCYN_07350 | -
ATP:selenate adenylyltransferase | 2 H(+) + selenic acid + ATP <=> 2 H(+) + diphosphate(3-) + adenosine 5'-phosphoselenate | intracellular | 2.7.7.4 | UCYN_08060 or MetaCyc_GI71_782_MONOMER | -
Selenomethionine:tRNAMet ligase (AMP-forming) | diphosphate(3-) + AMP + Sem-tRNA(Met) <=> L-selenomethionine + ATP + tRNA(Met) | intracellular | 6.1.1.10 | UCYN_07420 | -
Se-methyl-L-selenocysteine methaneselenol-lyase (deaminating; pyruvate-forming) | H2O + Se-methyl-L-selenocysteine zwitterion <=> NH4(+) + pyruvate + methylselenol | intracellular | 4.4.1.16 | UCYN_07350 | -
Selenocystathionine L-homocysteine-lyase (deaminating) | 2 H(+) + NH4(+) + pyruvate + selenohomocysteine <=> 2 H(+) + L-selenocystathionine + H2O | intracellular | 4.4.1.8 | MetaCyc_GI71_531_MONOMER | -
R09367 | H(+) + selenous acid + 4 glutathione <=> glutathione disulfide(2-) + 3 H2O + selenodiglutathione(2-) | intracellular | - | - | -

Subsystem: Selenocompound metabolism